Pathway: Sulfur metabolism - Natronocytophaga cellulosiphila ABcell3
KEGG pathway ncel00920
Organism: Natronocytophaga cellulosiphila ABcell3
Derived from the reference map by orthology, which does not show that the pathway is active here.
Only part of this genome's gene assignments is listed here.
Class: Metabolism > Energy metabolism

[Reactions]
- Sulfate <=> Adenylyl sulfate. ATP + Sulfate <=> Diphosphate + Adenylyl sulfate (R00529, EC 2.7.7.4). Catalysed by sulfate adenylyltransferase subunit 2: cysD (RCC89_05735).
